A KEGG organism pathway
Organism: Typha angustifolia (narrow-leaf cattail) (Eukaryotes > Plants > Monocots > Cattail family)
Derived from the reference map by orthology, which does not show that the pathway is active here.
Only part of this genome's gene assignments is listed here.

Reactions:
  O-1-Alk-1-enyl-2-acyl-sn-glycero-3-phosphoethanolamine => 1-Alkenyl-2-acylglycerol. O-1-Alk-1-enyl-2-acyl-sn-glycero-3-phosphoethanolamine + H2O <=> 1-Alkenyl-2-acylglycerol + Ethanolamine phosphate (R07381, EC 3.1.4.3). Catalysed by phospholipase C: 140766556, 140775347.
  O-1-Alk-1-enyl-2-acyl-sn-glycero-3-phosphoethanolamine => 2-Acyl-1-(1-alkenyl)-sn-glycero-3-phosphate. O-1-Alk-1-enyl-2-acyl-sn-glycero-3-phosphoethanolamine + H2O <=> 2-Acyl-1-(1-alkenyl)-sn-glycero-3-phosphate + Ethanolamine (R07385, EC 3.1.4.4). Catalysed by phospholipase D1/2: 140770593; phospholipase D3/4: 140767833.
  1-Organyl-2-lyso-sn-glycero-3-phosphocholine => 2-Acetyl-1-alkyl-sn-glycero-3-phosphocholine. Acetyl-CoA + 1-Organyl-2-lyso-sn-glycero-3-phosphocholine <=> CoA + 2-Acetyl-1-alkyl-sn-glycero-3-phosphocholine (R03437, EC 2.3.1.67). Catalysed by lysophosphatidylcholine acyltransferase / lyso-PAF acetyltransferase: 140765482; lysophospholipid acyltransferase: 140763431.
  1-Organyl-2-lyso-sn-glycero-3-phosphocholine => 1-Radyl-2-acyl-sn-glycero-3-phosphocholine. Acyl-CoA + 1-Organyl-2-lyso-sn-glycero-3-phosphocholine <=> CoA + 1-Radyl-2-acyl-sn-glycero-3-phosphocholine (R03438, EC 2.3.1.23). Catalysed by lysophosphatidylcholine acyltransferase / lyso-PAF acetyltransferase: 140765482.

The pathway described above: Ether lipid metabolism - Typha angustifolia (narrow-leaf cattail)
KEGG pathway tang00565
Class: Metabolism > Lipid metabolism
